Xylene degradation in unclassified Clostridiales 1 (metagenomic species pangenome msp_1146)
Subsystem of Gut microbiome atlas model msp_1146, a genome-scale metabolic model of unclassified Clostridiales 1 (metagenomic species pangenome msp_1146). It holds 4 reactions.
The model file names no subsystems; reactions are grouped by the subsystem or pathway that their identifiers have in BiGG, VMH, KEGG or MetaCyc, so a group may be only a fragment of its pathway.

reaction | equation | compartment | EC | gene rule | PMID
rxn03604: cis-1,2-Dihydroxy-4-methylcyclohexa-3,5-diene-1-carboxylate:NAD+ | NAD + 4-Methylcyclohexa-3,5-diene-1,2-cis-diol-1-carboxylic acid -> NADH + CO2 + 4-Methylcatechol | cytosol | 1.3.1.67 | - | -
rxn03605: cis-1,2-Dihydroxy-4-methylcyclohexa-3,5-diene-1-carboxylate:NADP+ | NADP + 4-Methylcyclohexa-3,5-diene-1,2-cis-diol-1-carboxylic acid -> NADPH + CO2 + 4-Methylcatechol | cytosol | 1.3.1.67 | - | -
rxn03620: 1,6-dihydroxy-5-methylcyclohexa-2,4-dienecarboxylate:NAD+ | NAD + 1,2-Dihydroxy-3-methylcyclohexa-3,5-dienecarboxylate -> NADH + CO2 + 3-Methylcatechol | cytosol | 1.3.1.- | - | -
rxn03625: 1,2-Dihydroxy-6-methylcyclohexa-3,5-dienecarboxylate:NAD+ | NAD + 1,2-Dihydroxy-6-methylcyclohexa-3,5-dienecarboxylate -> NADH + CO2 + 3-Methylcatechol | cytosol | 1.3.1.68 | - | -